A KEGG organism pathway
Organism: Thermoanaerobacter italicus (Prokaryotes > Bacteria > Clostridia > Thermoanaerobacter)
Genes are placed on KEGG's reference pathway by orthology. The organism may not use every step.

[Genes]
Thit_0595: N-acetylmuramoyl-L-alanine amidase [K01448; EC 3.5.1.28]
Thit_1369: cell wall hydrolase/autolysin [K01448; EC 3.5.1.28]
Thit_1926: N-acetylmuramoyl-L-alanine amidase CwlD [K01448; EC 3.5.1.28]
Thit_2072: N-acetylmuramoyl-L-alanine amidase [K01448; EC 3.5.1.28]
Thit_2236: HtrA2 peptidase [K04771; EC 3.4.21.107]

The pathway described above: Cationic antimicrobial peptide (CAMP) resistance - Thermoanaerobacter italicus
KEGG pathway tit01503
Class: Human Diseases > Drug resistance: antimicrobial

Cationic antimicrobial peptides (CAMPs) play an important role in host defense against microbial infection and are key components of the innate immune response. These are found among all classes of life ranging from prokaryotes to humans. In addition to the natural peptides, thousands of synthetic variants have been produced. CAMPs weaken the integrity of the bacterial inner and outer membranes and subsequently kill bacterial cells. On the other hand, bacteria have developed a number of mechanisms against CAMPs. These resistance mechanisms include decreased affinity to CAMPs by substitution of anionic cell surface constituents with cationic molecules; biosynthesis and crosslinking of cell envelope components; external trapping mechanisms that bind or neutralize the CAMPs by direct secretion of proteins, or the release of CAMPs binding molecules from the host cell surface; membrane efflux pumps; and production of peptidases.
